Methylglyoxal degradation in Candidatus Pantoea varia

Class: Secondary metabolite metabolism. Proteins placed by automatic annotation (unreviewed entries).

Sub-pathway: (R)-lactate from methylglyoxal
Step 1 of 2: lactoylglutathione lyase (EC 4.4.1.5). Genes: SAMN05428971_1262 (A0A1I4YN33)
  (R)-S-lactoylglutathione = methylglyoxal + glutathione [RHEA:19069]
Step 2 of 2: hydroxyacylglutathione hydrolase (EC 3.1.2.6). Genes: gloB (SAMN05428971_2190, A0A1I5AX00)
  an S-(2-hydroxyacyl)glutathione + H2O = a 2-hydroxy carboxylate + glutathione + H(+) [RHEA:21864]
